Organism: Methanoculleus bourgensis, genome GCF_900036045.1 (Euryarchaeota); 4 of 6 orthologous groups of one pathway present.

- GlnA, Glutamine synthetase (COG0174; EC 6.3.1.2): MAB1_RS12550 (WP_062265885.1, 501 aa)
  L-glutamate + NH4(+) + ATP = L-glutamine + ADP + phosphate + H(+)
- GltB1, Glutamate synthase domain 1 (COG0067; EC 1.4.1.13): MAB1_RS06765 (WP_062266494.1, 350 aa), MAB1_RS07910 (WP_062264061.1, 350 aa)
  2 L-glutamate + NADP(+) = L-glutamine + 2-oxoglutarate + NADPH + H(+)
- GltB2, Glutamate synthase domain 2 (COG0069; EC 1.4.1.13): MAB1_RS01215 (WP_062261311.1, 529 aa), MAB1_RS07915 (WP_062264064.1, 505 aa), MAB1_RS15810 (WP_238320565.1, 556 aa)
  2 L-glutamate + NADP(+) = L-glutamine + 2-oxoglutarate + NADPH + H(+)
- GltB3, Glutamate synthase domain 3 (COG0070; EC 1.4.1.13): MAB1_RS07920 (WP_062264065.1, 245 aa)
  2 L-glutamate + NADP(+) = L-glutamine + 2-oxoglutarate + NADPH + H(+)
Not found in this genome: GdhA (COG0334), GltD (COG0493)

Pathway or system: Glutamine biosynthesis.
